Siroheme biosynthesis in Sphingobium jiangsuense

Class: Porphyrin-containing compound metabolism. Proteins placed by automatic annotation (unreviewed entries).

Sub-pathway: sirohydrochlorin from precorrin-2
Step 1 of 1: precorrin-2 dehydrogenase (EC 1.3.1.76). Genes: GGR43_000361 (A0A7W6BJF8)
  precorrin-2 + NAD(+) = sirohydrochlorin + NADH + 2 H(+) [RHEA:15613]

Not placed at a step:
Other members. Genes: GGR43_002030 (A0A7W6BG61), GGR43_003701 (A0A7W6BMQ4)
